EMBL GEMs Bacillus trypoxylicola KCTC 13244: Oxidative Phosphorylation
Organism: Bacillus trypoxylicola KCTC 13244
16 reactions and 16 genes.
The model file names no subsystems; reactions are grouped by the subsystem or pathway that their identifiers have in BiGG, VMH, KEGG or MetaCyc, so a group may be only a fragment of its pathway.

reaction | equation | compartment | EC | gene rule | PMID
Cytochrome oxidase bo3 (ubiquinol-8: 4 protons) (periplasm) | 4 H+ [cytosol] + 0.5 O2 [cytosol] + Ubiquinol-8 [cytosol] => H2O [cytosol] + Ubiquinone-8 [cytosol] + 4 H+ [periplasm] | several | - | - | -
Glycerol-3-phosphate dehydrogenase (ubiquinone-8) | Glycerol 3-phosphate + Ubiquinone-8 => Dihydroxyacetone phosphate + Ubiquinol-8 | cytosol | - | WP_061947690.1 | -
Glucose dehydrogenase (ubiquinone-8 as acceptor) (periplasm) | Ubiquinone-8 [cytosol] + D-Glucose [periplasm] + H2O [periplasm] => Ubiquinol-8 [cytosol] + D-Gluconate [periplasm] + H+ [periplasm] | several | - | WP_061947713.1 | -
L-Lactate dehydrogenase (ubiquinone) | L-Lactate + Ubiquinone-8 => Pyruvate + Ubiquinol-8 | cytosol | 1.1.2.3 | WP_061948246.1 and WP_061948247.1 and WP_061948248.1 | -
NADPH Quinone Reductase (Ubiquinone-8) | H+ + NADPH + Ubiquinone-8 => NADP+ + Ubiquinol-8 | cytosol | - | WP_061947577.1 or WP_061949905.1 or WP_061950266.1 | -
Nitrite Reductase (NADH) | 5 H+ + 3 NADH + Nitrite => 2 H2O + 3 NAD+ + Ammonium | cytosol | 1.7.1.4 | WP_045482720.1 and WP_082795386.1 | -
QRr | H+ + NADPH + Ubiquinone => NADP+ + Ubiquinol | cytosol | - | WP_061947577.1 | -
Thioredoxin reductase (NADPH) | H+ + NADPH + Oxidized thioredoxin => NADP+ + Reduced thioredoxin | cytosol | 1.8.1.9 | WP_045485085.1 or WP_061947834.1 or WP_061949903.1 or WP_061949967.1 or WP_061950220.1 | -
Dimethyl sulfoxide reductase (Demethylmenaquinol 8) | 2-Demethylmenaquinol 8 [cytosol] + Dimethyl sulfoxide [extracellular space] => 2-Demethylmenaquinone 8 [cytosol] + Dimethyl sulfide [extracellular space] + H2O [extracellular space] | several | - | - | -
Glycerol-3-phosphate dehydrogenase (demethylmenaquinone-8) | 2-Demethylmenaquinone 8 + Glycerol 3-phosphate => 2-Demethylmenaquinol 8 + Dihydroxyacetone phosphate | cytosol | 1.1.99.5 | WP_061947690.1 | -
NADPH Quinone Reductase (2-Demethylmenaquinone-8) | 2-Demethylmenaquinone 8 + H+ + NADPH => 2-Demethylmenaquinol 8 + NADP+ | cytosol | - | WP_061950266.1 | -
Glycerol-3-phosphate dehydrogenase (menaquinone-8) | Glycerol 3-phosphate + Menaquinone 8 => Dihydroxyacetone phosphate + Menaquinol 8 | cytosol | - | WP_061947690.1 | -
Trithionate Reductase | Menaquinol 8 [cytosol] + Trithionate [periplasm] => 4 H+ [cytosol] + Menaquinone 8 [cytosol] + Sulfite [periplasm] + Thiosulfate [periplasm] | several | - | - | -
L-Lactate dehydrogenase (menaquinone) | L-Lactate + Menaquinone 8 => Menaquinol 8 + Pyruvate | cytosol | 1.1.2.3 | WP_061948246.1 and WP_061948247.1 and WP_061948248.1 | -
NADH dehydrogenase (menaquinone-8 & 0 protons) | H+ + Menaquinone 8 + NADH => Menaquinol 8 + NAD+ | cytosol | - | WP_061947557.1 | -
NADPH Quinone Reductase (Menaquinone-8) | H+ + Menaquinone 8 + NADPH => Menaquinol 8 + NADP+ | cytosol | - | WP_061947557.1 or WP_061950266.1 | -

Genes: WP_061947690.1, WP_061947713.1, WP_061948246.1, WP_061948247.1, WP_061948248.1, WP_061947557.1, WP_061947577.1, WP_061949905.1, WP_061950266.1, WP_045482720.1, WP_082795386.1, WP_045485085.1, WP_061947834.1, WP_061949903.1, WP_061949967.1, WP_061950220.1